A KEGG organism pathway
Organism: Citrifermentans bemidjiense (Prokaryotes > Bacteria > Thermodesulfobacteriota > Citrifermentans)
Derived from the reference map by orthology, which does not show that the pathway is active here.

Reactions
L-Glutamate => L-Glutamyl 5-phosphate. ATP + L-Glutamate <=> ADP + L-Glutamyl 5-phosphate (R00239, EC 2.7.2.11). Catalysed by glutamate 5-kinase: proB (Gbem_3779).
L-Glutamyl 5-phosphate => L-Glutamate 5-semialdehyde. L-Glutamate 5-semialdehyde + Orthophosphate + NADP+ <=> L-Glutamyl 5-phosphate + NADPH + H+ (R03313, EC 1.2.1.41). Catalysed by glutamate-5-semialdehyde dehydrogenase: proA (Gbem_3778).

Name of this pathway: Carbapenem biosynthesis - Citrifermentans bemidjiense
KEGG pathway gbm00332
Class: Metabolism > Biosynthesis of other secondary metabolites
